Organism: Haplochromis burtoni. Proteins placed by automatic annotation (unreviewed entries).

Sub-pathway: N-formimidoyl-L-glutamate from L-histidine
Step 1 of 3: histidine ammonia-lyase (EC 4.3.1.3). Genes: ENSHBUG00000005550.1 (A0A3Q2V0M5)
  L-histidine = trans-urocanate + NH4(+) [RHEA:21232]
Step 2 of 3: urocanate hydratase (EC 4.2.1.49). Genes: ENSHBUG00000009232.1 (A0A3Q2WLZ4)
  4-imidazolone-5-propanoate = trans-urocanate + H2O [RHEA:13101]

Not placed at a step:
Other members. Genes: ENSHBUG00000022778.1 (A0A3Q2W4X8)

Pathway: L-histidine degradation into L-glutamate (amino-acid degradation) in Haplochromis burtoni.
